One subsystem of EMBL GEMs Desulfatibacillum aliphaticivorans DSM 15576, a genome-scale metabolic model of Desulfatibacillum aliphaticivorans DSM 15576: 6 reactions and 2 genes.
The model file names no subsystems; reactions are grouped by the subsystem or pathway that their identifiers have in BiGG, VMH, KEGG or MetaCyc, so a group may be only a fragment of its pathway.

- 3-Dehydroshikimate -> H2O + 3,4-Dihydroxybenzoate in the cytosol. Dehydroshikimate dehydratase (EC 4.2.1.118), no gene assigned.
- O2 + 3,4-Dihydroxybenzoate -> 2 H+ + Cis,cis-Butadiene-1,2,4-tricarboxylate in the cytosol. Protocatechuate 3 4 dioxygenase (EC 1.13.11.3), no gene assigned.
- H+ + Cis,cis-Butadiene-1,2,4-tricarboxylate -> 4-Carboxymuconolactone in the cytosol. MUCCY kt (EC 5.5.1.2), no gene assigned.
- H+ + 4-Carboxymuconolactone -> CO2 + 5-Oxo-4,5-dihydrofuran-2-acetate in the cytosol. 4CMLCL kt (EC 4.1.1.44), encoded by WP_015949140.1.
- H2O + 5-Oxo-4,5-dihydrofuran-2-acetate -> H+ + 3-Oxoadipate in the cytosol. 3-oxoadipate enol-lactone hydrolase (EC 3.1.1.24), encoded by WP_051326945.1.
- Succinyl-CoA + 3-Oxoadipate -> 3-Oxoadipyl-CoA + Succinate in the cytosol. 3-oxoadipate CoA-transferase (EC 2.8.3.6), no gene assigned.

Subsystem: Aromatic Compounds Degradation, B Ketoadipate pathway